Dimethylallyl diphosphate biosynthesis in Burkholderia paludis

Class: Isoprenoid biosynthesis. Proteins placed by automatic annotation (unreviewed entries).

Sub-pathway: dimethylallyl diphosphate from (2E)-4-hydroxy-3-methylbutenyl diphosphate
Step 1 of 1: 4-hydroxy-3-methylbut-2-enyl diphosphate reductase (EC 1.17.7.4). Genes: ispH (BPA30113_01836, A0A6J5DSU1)
  isopentenyl diphosphate + 2 oxidized [2Fe-2S]-[ferredoxin] + H2O = (2E)-4-hydroxy-3-methylbut-2-enyl diphosphate + 2 reduced [2Fe-2S]-[ferredoxin] + 2 H(+) [RHEA:24488]
  dimethylallyl diphosphate + 2 oxidized [2Fe-2S]-[ferredoxin] + H2O = (2E)-4-hydroxy-3-methylbut-2-enyl diphosphate + 2 reduced [2Fe-2S]-[ferredoxin] + 2 H(+) [RHEA:24825]
Step 1 of 1: 4-hydroxy-3-methylbut-2-enyl diphosphate reductase (EC 1.17.7.4). Genes: ispH (BPA30113_03577, A0A6J5DL52)
  dimethylallyl diphosphate + 2 oxidized [2Fe-2S]-[ferredoxin] + H2O = (2E)-4-hydroxy-3-methylbut-2-enyl diphosphate + 2 reduced [2Fe-2S]-[ferredoxin] + 2 H(+) [RHEA:24825]
  isopentenyl diphosphate + 2 oxidized [2Fe-2S]-[ferredoxin] + H2O = (2E)-4-hydroxy-3-methylbut-2-enyl diphosphate + 2 reduced [2Fe-2S]-[ferredoxin] + 2 H(+) [RHEA:24488]
